MapMan bin: Protein biosynthesis > organelle machinery > mitochondrial ribosome > small ribosomal subunit proteome > component mtRPS10
Species: Eragrostis curvula
Database: MapMan bin assignment (PLAZA 5.0)
Identifier: 17.7.1.2.8
Parent bin: Protein biosynthesis > organelle machinery > mitochondrial ribosome > small ribosomal subunit proteome

Genes assigned to this bin (2):
- EJB05_04586
- EJB05_37723
